Protoporphyrin-IX biosynthesis in Flagellimonas nanhaiensis

Class: Porphyrin-containing compound metabolism. Proteins placed by automatic annotation (unreviewed entries).

Sub-pathway: 5-aminolevulinate from L-glutamyl-tRNA(Glu)
Step 1 of 2: glutamyl-tRNA reductase (EC 1.2.1.70). Genes: hemA (DX873_11385, A0A371JR08)
  (S)-4-amino-5-oxopentanoate + tRNA(Glu) + NADP(+) = L-glutamyl-tRNA(Glu) + NADPH + H(+) [RHEA:12344]
Step 2 of 2: glutamate-1-semialdehyde 2,1-aminomutase (EC 5.4.3.8). Genes: hemL (DX873_07650, A0A371JP36)
  (S)-4-amino-5-oxopentanoate = 5-aminolevulinate [RHEA:14265]

Sub-pathway: coproporphyrinogen-III from 5-aminolevulinate
Step 1 of 4: porphobilinogen synthase (EC 4.2.1.24). Genes: DX873_11345 (A0A371JR19)
  2 5-aminolevulinate = porphobilinogen + 2 H2O + H(+) [RHEA:24064]
Step 4 of 4: uroporphyrinogen decarboxylase (EC 4.1.1.37). Genes: hemE (DX873_11370, A0A371JQZ5)
  uroporphyrinogen III + 4 H(+) = coproporphyrinogen III + 4 CO2 [RHEA:19865]

Sub-pathway: protoporphyrinogen-IX from coproporphyrinogen-III (AdoMet route)
Step 1 of 1: coproporphyrinogen dehydrogenase (EC 1.3.98.3). Genes: hemN (DX873_13345, A0A371JNU6)
  coproporphyrinogen III + 2 S-adenosyl-L-methionine = protoporphyrinogen IX + 2 5'-deoxyadenosine + 2 L-methionine + 2 CO2 [RHEA:15425]

Sub-pathway: protoporphyrin-IX from protoporphyrinogen-IX
Step 1 of 1. Genes: DX873_11505 (A0A371JR47)
  protoporphyrinogen IX + 3 A = protoporphyrin IX + 3 AH2 [RHEA:62000]
